O-Antigen nucleotide sugar biosynthesis - Gymnodinialimonas sp. 57CJ19
KEGG pathway gyj00541
Organism: Gymnodinialimonas sp. 57CJ19 (Prokaryotes > Bacteria > Alphaproteobacteria > Gymnodinialimonas)
Genes are placed on KEGG's reference pathway by orthology. The organism may not use every step.
Class: Metabolism > Glycan biosynthesis and metabolism

[dTDP-L-Rha biosynthesis, Glc-1P => dTDP-L-Rha (module M00793, complete in this genome)]
1) D-Glucose 1-phosphate => dTDP-glucose. dTTP + D-Glucose 1-phosphate <=> Diphosphate + dTDP-glucose (R02328, EC 2.7.7.24). Catalysed by glucose-1-phosphate thymidylyltransferase: rfbA (AADW23_01625).
2) dTDP-glucose => dTDP-4-oxo-6-deoxy-D-glucose. dTDP-glucose <=> dTDP-4-oxo-6-deoxy-D-glucose + H2O (R06513, EC 4.2.1.46). Catalysed by dTDP-glucose 4,6-dehydratase: rfbB (AADW23_01635).
3) dTDP-4-oxo-6-deoxy-D-glucose <=> dTDP-4-dehydro-beta-L-rhamnose (R06514, EC 5.1.3.13). Catalysed by dTDP-4-dehydrorhamnose 3,5-epimerase: rfbC (AADW23_01640).
4) dTDP-4-dehydro-beta-L-rhamnose => dTDP-L-rhamnose. dTDP-L-rhamnose + NADP+ <=> dTDP-4-dehydro-beta-L-rhamnose + NADPH + H+ (R02777, EC 1.1.1.133). Catalysed by dTDP-4-dehydrorhamnose reductase: rfbD (AADW23_01630).

[UDP-ManNAcA biosynthesis, UDP-GlcNAc => UDP-ManNAcA (module M01014, complete in this genome)]
1) UDP-N-acetyl-alpha-D-glucosamine <=> UDP-N-acetyl-D-mannosamine (R00420, EC 5.1.3.14). Catalysed by UDP-N-acetylglucosamine 2-epimerase (non-hydrolysing): wecB (AADW23_04120).
2) UDP-N-acetyl-D-mannosamine => UDP-N-acetyl-D-mannosaminouronate. UDP-N-acetyl-D-mannosamine + 2 NAD+ + H2O <=> UDP-N-acetyl-D-mannosaminouronate + 2 NADH + 2 H+ (R03317, EC 1.1.1.336). Catalysed by UDP-N-acetyl-D-mannosaminuronic acid dehydrogenase: wecC (AADW23_04125).

[CMP-KDO biosynthesis, ribulose-5P => CMP-KDO (module M00063, partly present)]
1) D-Ribulose 5-phosphate <=> D-Arabinose 5-phosphate. D-Arabinose 5-phosphate <=> D-Ribulose 5-phosphate (R01530, EC 5.3.1.13). Catalysed by arabinose-5-phosphate isomerase: AADW23_03275.
2) D-Arabinose 5-phosphate => 3-Deoxy-D-manno-octulosonate 8-phosphate. 3-Deoxy-D-manno-octulosonate 8-phosphate + Orthophosphate <=> Phosphoenolpyruvate + D-Arabinose 5-phosphate + H2O (R03254, EC 2.5.1.55). Catalysed by 2-dehydro-3-deoxyphosphooctonate aldolase (KDO 8-P synthase): kdsA (AADW23_07650).
3) 3-Deoxy-D-manno-octulosonate 8-phosphate => 3-Deoxy-D-manno-octulosonate. Reaction R03350. No gene is listed for this step.
4) 3-Deoxy-D-manno-octulosonate => CMP-3-deoxy-D-manno-octulosonate. CTP + 3-Deoxy-D-manno-octulosonate <=> Diphosphate + CMP-3-deoxy-D-manno-octulosonate (R03351, EC 2.7.7.38). Catalysed by 3-deoxy-manno-octulosonate cytidylyltransferase (CMP-KDO synthetase): AADW23_03705.

[Further reactions]
UDP-glucose => UDP-glucuronate. UDP-glucose + H2O + 2 NAD+ <=> UDP-glucuronate + 2 NADH + 2 H+ (R00286, EC 1.1.1.22). Catalysed by UDPglucose 6-dehydrogenase: AADW23_03285.
N-Acetyl-D-mannosamine => N-Acetyl-D-mannosamine 6-phosphate. ATP + N-Acetyl-D-mannosamine <=> ADP + N-Acetyl-D-mannosamine 6-phosphate (R02705, EC 2.7.1.60). Catalysed by N-acylmannosamine kinase: AADW23_17960; N-acetylmannosamine-6-phosphate 2-epimerase / N-acetylmannosamine kinase: AADW23_10315.
D-Mannose 1-phosphate <=> GDP-mannose. GTP + D-Mannose 1-phosphate <=> Diphosphate + GDP-mannose (R00885, EC 2.7.7.13). Catalysed by mannose-1-phosphate guanylyltransferase / mannose-6-phosphate isomerase: AADW23_17030.
N-Acetylneuraminate => N-Acetyl-D-mannosamine. N-Acetylneuraminate <=> N-Acetyl-D-mannosamine + Pyruvate (R01811, EC 4.1.3.3). Catalysed by N-acetylneuraminate lyase: AADW23_10410.
D-Glucose 1-phosphate <=> UDP-glucose. UTP + D-Glucose 1-phosphate <=> Diphosphate + UDP-glucose (R00289, EC 2.7.7.9). Catalysed by UTP--glucose-1-phosphate uridylyltransferase: galU (AADW23_03715).
N-Acetyl-alpha-D-glucosamine 1-phosphate => UDP-N-acetyl-alpha-D-glucosamine. UTP + N-Acetyl-alpha-D-glucosamine 1-phosphate <=> Diphosphate + UDP-N-acetyl-alpha-D-glucosamine (R00416, EC 2.7.7.23). Catalysed by bifunctional UDP-N-acetylglucosamine pyrophosphorylase / glucosamine-1-phosphate N-acetyltransferase: glmU (AADW23_09505).

[Modules complete in this genome]
dTDP-L-Rha biosynthesis, Glc-1P => dTDP-L-Rha (M00793)
UDP-ManNAcA biosynthesis, UDP-GlcNAc => UDP-ManNAcA (M01014)
